# Vesicle trafficking > Golgi-ER retrograde trafficking > vesicle tethering > COG tethering complex > component COG5

Organism: Lupinus albus
Source: MapMan bin assignment (PLAZA 5.0)

Genes assigned to this bin (1):
- Lalb_Chr17g0348211

Identifier: 22.2.3.1.5
Parent bin: Vesicle trafficking > Golgi-ER retrograde trafficking > vesicle tethering > COG tethering complex
